One subsystem of EMBL GEMs Streptomyces griseofuscus NRRL B 5429, a genome-scale metabolic model of Streptomyces griseofuscus NRRL B 5429: 14 reactions and 10 genes.
The model file names no subsystems; reactions are grouped by the subsystem or pathway that their identifiers have in BiGG, VMH, KEGG or MetaCyc, so a group may be only a fragment of its pathway.

1. Alpha amylase, EC 3.2.1.1
   Starch → Dextrin  (extracellular space)
   Genes: WP_037653248.1

2. Aldehyde dehydrogenase  propanal  NAD
   H2O + NAD+ + Propanal → 2 H+ + NADH + Propionate (n-C3:0)  (cytosol)
   Genes: HEP81_RS15175 [WP_037656116_1] or HEP81_RS17650 [WP_037660378_1]

3. Aldehyde dehydrogenase  aminoacetaldehyde  NAD
   H2O + NAD+ + Aminoacetaldehyde → Glycine + H+ + NADH  (cytosol)
   Genes: HEP81_RS15175 [WP_037656116_1] or HEP81_RS17650 [WP_037660378_1]

4. Aldehyde dehydrogenase  hexanal  NAD, EC 1.2.1.3, 1.2.1.36, 1.2.1.48
   H2O + NAD+ + Hexanal → 2 H+ + Hexanoate (n-C6:0) + NADH  (cytosol)
   Genes: HEP81_RS15175 [WP_037656116_1] or HEP81_RS17650 [WP_037660378_1]

5. Arabinose reductase, EC 1.1.1.2, 1.1.1.21
   L-Arabinose + H+ + NADPH ⇌ NADP+ + L Arabinitol  (cytosol)
   Genes: HEP81_RS06610 [WP_037654828_1]

6. FORAMD, EC 3.5.1.49
   H2O + Formamide → Formate + Ammonium  (cytosol)
   Genes: HEP81_RS01650 [WP_063755200_1]

7. Glucarate dehydratase, EC 4.2.1.40
   D-Glucarate → H2O + 5 Dehydro 4 deoxy D glucarate  (cytosol)
   Genes: HEP81_RS36865 [WP_037661268_1]

8. 5 dehydro 4 deoxyglucarate aldolase, EC 4.1.2.20
   5 Dehydro 4 deoxy D glucarate → Pyruvate + 2 Hydroxy 3 oxopropanoate  (cytosol)

9. 2 hydroxy 3 oxopropionate reductase  NAD, EC 1.1.1, 1.1.1.60
   (R)-Glycerate + NAD+ ⇌ H+ + NADH + 2 Hydroxy 3 oxopropanoate  (cytosol)

10. Glyoxalate carboligase, EC 4.1.1.47
   2 Glyoxylate + H+ → CO2 + 2 Hydroxy 3 oxopropanoate  (cytosol)
   Genes: HEP81_RS06700 [WP_037654799_1]

11. Alpha N arabinofuranosidase
   3 H2O + Alpha L Arabinan → 3 L-Arabinose  (extracellular space)
   Genes: WP_037657058.1

12. Methyl cis aconitase
   2-Methylcitrate ⇌ Methylisocitrate  (cytosol)

13. B phosphoglucomutase, EC 5.4.2.6
   Beta D glucose 6 phosphate ⇌ Beta D Glucose 1 phosphate  (cytosol)
   Genes: HEP81_RS10645 [WP_037654211_1]

14. Salicin 6 phosphate glucohydrolase, EC 3.2.1.86
   H2O + Salicin 6-phosphate → D-Glucose 6-phosphate + 2 Hydroxymethyl phenol  (cytosol)
   Genes: HEP81_RS25395 [WP_037651742_1]

Subsystem: Carbohydrates and related molecules